One subsystem of phaeogem Pleurocladia lacustris, a genome-scale metabolic model of Pleurocladia lacustris: 13 reactions and 17 genes.

reaction | equation | compartment | EC | gene rule | PMID
formimidoyltetrahydrofolate cyclodeaminase | 5-formimidoyltetrahydrofolate + 2 H+ ⇌ ammonium + a 5,10-methenyltetrahydrofolate | cytosol | - | P_lacustris_contig27_8027_1 | -
5,10-Methenyltetrahydrofolate 5-hydrolase(decyclizing) | a 5,10-methenyltetrahydrofolate + H2O ⇌ an N10-formyltetrahydrofolate + H+ | cytosol | - | (P_lacustris_contig124_1750_1) or (P_lacustris_contig270_8067_1) or (P_lacustris_contig511_11496_1 and P_lacustris_contig124_1750_1) or (P_lacustris_contig1223_1667_1) or (P_lacustris_contig374_9633_1) | -
10-Formyltetrahydrofolate amidohydrolase | an N10-formyltetrahydrofolate + H2O → a tetrahydrofolate + formate + H+ | cytosol | - | P_lacustris_contig1514_3452_1 | -
5,10-Methylenetetrahydrofolate:glycine hydroxymethyltransferase | L-serine + a tetrahydrofolate ⇌ a 5,10-methylenetetrahydrofolate + H2O + glycine | cytosol | - | (P_lacustris_contig472_10975_1) or (P_lacustris_contig328_8966_1) or (P_lacustris_contig827_14811_1) or (P_lacustris_contig472_10975_1 and P_lacustris_contig827_14811_1) | -
5,10-methylenetetrahydrofolate:NADP+ oxidoreductase | a 5,10-methylenetetrahydrofolate + NADP+ ⇌ a 5,10-methenyltetrahydrofolate + NADPH | cytosol | - | (P_lacustris_contig124_1750_1) or (P_lacustris_contig270_8067_1) or (P_lacustris_contig511_11496_1 and P_lacustris_contig124_1750_1) or (P_lacustris_contig1794_4826_1) or (P_lacustris_contig1223_1667_1) or (P_lacustris_contig374_9633_1) | -
Guanine aminohydrolase | H+ + H2O + guanine → ammonium + xanthine | cytosol | - | (P_lacustris_contig137_2609_1 and P_lacustris_contig137_2608_1) or (P_lacustris_contig397_9932_1) | -
xanthine:NAD+ oxidoreductase | xanthine + NAD+ + H2O ⇌ urate + NADH + H+ | cytosol | - | P_lacustris_contig282_8236_1 | -
Acetyl-CoA:orthophosphate acetyltransferase | phosphate + acetyl-CoA ⇌ acetyl phosphate + coenzyme A | cytosol | - | P_lacustris_contig572_12178_1 | -
RXN-15124 | 2-aminoprop-2-enoate → 2-iminopropanoate | cytosol | - | - | -
RXN-15127 | 2-iminopropanoate + H2O → pyruvate + ammonium | cytosol | - | P_lacustris_contig471_10965_1 | -
RXN-8751 | hypoxanthine + H2O + NAD+ ⇌ NADH + H+ + 6,8-dihydroxypurine | cytosol | - | P_lacustris_contig282_8236_1 | -
RXN-8752 | 6,8-dihydroxypurine + H2O + NAD+ → urate + NADH + H+ | cytosol | - | P_lacustris_contig282_8236_1 | -
RXN-8753 | purine + H2O + NAD+ → 8-hydroxypurine + NADH + H+ | cytosol | - | P_lacustris_contig282_8236_1 | -

Genes: P_lacustris_contig27_8027_1, P_lacustris_contig1514_3452_1, P_lacustris_contig472_10975_1, P_lacustris_contig328_8966_1, P_lacustris_contig827_14811_1, P_lacustris_contig137_2609_1, P_lacustris_contig137_2608_1, P_lacustris_contig397_9932_1, P_lacustris_contig124_1750_1, P_lacustris_contig270_8067_1, P_lacustris_contig511_11496_1, P_lacustris_contig1223_1667_1, P_lacustris_contig374_9633_1, P_lacustris_contig1794_4826_1, P_lacustris_contig572_12178_1, P_lacustris_contig471_10965_1, P_lacustris_contig282_8236_1

Subsystem: purine nucleobases degradation II (anaerobic)